536441.7 (emmamglass/ProbioticsAndWomensHealth), a genome-scale metabolic model of Chryseobacterium taklimakanense: subsystems with one or two reactions
The model file names no subsystems; reactions are grouped by the subsystem or pathway that their identifiers have in BiGG, VMH, KEGG or MetaCyc, so a group may be only a fragment of its pathway.
The model names genes by KEGG entries, such as tje:TJEJU_3837. These are probably homologs, not this organism's own genes.

pyruvate fermentation to acetate and lactate I
1. Pyruvate Dehydrogenase, EC 1.2.1.-, 1.2.1.M10, 1.2.4.1
   NAD + CoA + Pyruvate <=> NADH + CO2 + Acetyl-CoA  (cytosol)
   Genes: ctak:4412677_00149 or ctak:4412677_00210 or ctak:4412677_00150 or ctak:4412677_02040 or ctak:4412677_00013

D-Alanine metabolism
1. ALAR, EC 5.1.1.1
   L-Alanine <=> D-Alanine  (cytosol)
   Genes: tje:TJEJU_3837
2. ALAALAr, EC 6.3.2.4
   2 D-Alanine + ATP => ADP + Phosphate + H+ + Ala-Ala  (cytosol)
   Genes: ctak:4412677_01212 or hhy:Halhy_2387 or tpt:Tpet_0358

L-lysine degradation VI
1. L-Lysine:2-oxoglutarate 6-aminotransferase, EC 2.6.1.36
   L-Lysine + 2-Oxoglutarate <=> 2-Aminoadipate 6-semialdehyde + L-Glutamate  (cytosol)
   Genes: ctak:4412677_00654

beta-alanine biosynthesis II
1. Propionate--Coa Ligase, EC 6.2.1.1, 6.2.1.17
   ATP + CoA + Propionate => Propionyl-CoA + PPi + AMP + H+  (cytosol)
   Genes: ctak:4412677_00672

Inositol phosphate metabolism
1. D-Chiro-Inositol:Nad+ Oxidoreductase, EC 1.1.1.18, 1.1.1.369
   (+)-chiro-inositol + NAD <=> (2R,3R,4S,5S,6R)-2,3,4,5,6-pentahydroxycyclohexanone + NADH + H+  (cytosol)
   Genes: vte:BHY08_01340
2. Myo-Inositol-Hexaphosphate 3-Phosphohydrolase, EC 3.1.3.62, 3.1.3.8
   Phytate + H2O <=> Inositol 1,2,4,5,6-pentakisphosphate + Phosphate  (cytosol)
   Genes: ctak:4412677_00867

Polyketide sugar unit biosynthesis
1. dTDP-4-amino-4,6-dideoxy-D-glucose:2-oxoglutarate aminotransferase, EC 2.6.1.33
   dTDP-4-amino-4,6-dideoxy-D-glucose + 2-Oxoglutarate <=> dTDP-4-oxo-6-deoxy-D-glucose + L-Glutamate  (cytosol)
   Genes: ag:ABC02793
2. Dtdp-3-Amino-3,4,6-Trideoxy-D-Glucose:2-Oxoglutarate Aminotransferase, EC 2.6.1.-
   dTDP-3-oxo-4,6-dideoxy-D-glucose + L-Glutamate <=> dTDP-3-amino-3,4,6-trideoxy-D-glucose + 2-Oxoglutarate  (cytosol)
   Genes: ahg:AHOG_15460

Lipoic acid metabolism
1. octanoyl-[acp]:protein N6-octanoyltransferase, EC 2.3.1.181
   Apoprotein + Octanoyl-ACP <=> Protein N6-(octanoyl)lysine + ACP + H+  (cytosol)
   Genes: pah:Poras_1205 or ctak:4412677_00041

Carbon fixation in photosynthetic organisms
1. Transketolase, Putative, EC 2.2.1.1
   D-fructose-6-phosphate + Glyceraldehyde3-phosphate <=> D-Xylulose5-phosphate + D-Erythrose4-phosphate  (cytosol)
   Genes: ctak:4412677_02411 or ctak:4412677_02410
2. Sedoheptulose 1,7-Bisphosphate D-Glyceraldehyde-3-Phosphate-Lyase, EC 4.1.2.-, 4.1.2.13
   Glycerone-phosphate + D-Erythrose4-phosphate <=> Sedoheptulose 1,7-bisphosphate  (cytosol)
   Genes: ccau:EG346_07260 or ctak:4412677_01535

Penicillin and cephalosporin biosynthesis
1. Cephalosporin-C acetylhdrolase, EC 3.1.1.41
   Cephalosporin C + H2O <=> Deacetylcephalosporin C + Acetate + H+  (cytosol)
   Genes: stha:NCTC11429_04415 or ful:C4N20_05240
2. rxn03327, EC 1.21.3.1
   ACV + O2 => Isopenicillin N + 2 H2O  (cytosol)
   Genes: amyy:YIM_39180

N-Glycan biosynthesis
1. GDPmannose:dolichyl-phosphate O-beta-D-mannosyltransferase, EC 2.4.1.83
   GDP-mannose + Dolichyl phosphate + H+ <=> Dolichyl phosphate D-mannose + GDP  (cytosol)
   Genes: mett:CIT01_10190 or ctak:4412677_01714 or dap:Dacet_1880

enterobacterial common antigen biosynthesis
1. Udp-N-Acetyl-D-Glucosamine:Undecaprenyl-Phosphate N-Acetyl-D-Glucosamine Phosphotransferase, EC 2.7.8.33
   Undecaprenylphosphate + UDP-N-acetylglucosamine <=> Undecaprenyl diphospho N-acetyl-glucosamine + UMP  (cytosol)
   Genes: ffa:FFWV33_16615 or ctak:4412677_01375 or dti:Desti_2538

superpathway of cytosolic glycolysis (plants), pyruvate dehydrogenase and TCA cycle
1. 2-Oxoglutarate dehydrogenase complex, EC 1.2.1.M9, 1.2.4.2, 1.8.1.4
   NAD + CoA + 2-Oxoglutarate <=> NADH + CO2 + Succinyl-CoA  (cytosol)
   Genes: ctak:4412677_00587 or ctak:4412677_00210 or ctak:4412677_00013 or ctak:4412677_00039 or ctak:4412677_00588

Styrene degradation
1. rxn03704, EC 1.13.11.2
   3-Vinylcatechol + O2 => 2-Hydroxy-6-oxoocta-2,4,7-trienoate + H+  (cytosol)
   Genes: sdj:NCTC13534_00262
2. Acrylamidase, EC 3.5.1.4
   Acrylamide + H2O => Acrylate + NH3  (cytosol)
   Genes: lagg:B0E33_10030

Xylene degradation
1. 4-Methylcatechol:oxygen 2,3-oxidoreductase(decyclizing), EC 1.13.11.2
   4-Methylcatechol + O2 => 2-Hydroxy-5-methyl-cis,cis-muconic semialdehyde + H+  (cytosol)
   Genes: sdj:NCTC13534_00262
2. 3-Methylcatechol:oxygen 2,3-oxidoreductase(decyclizing), EC 1.13.11.2
   3-Methylcatechol + O2 => 2-Hydroxy-6-oxo-hept-2,4-dienoate + H+  (cytosol)
   Genes: sdj:NCTC13534_00262

Arachidonic acid metabolism
1. Glutathione: 15-HPETE oxidoreductase, EC 1.11.1.9
   15(S)-HPETE + 2 GSH => Oxidized glutathione + 15(S)-HETE + H2O  (cytosol)
   Genes: ctak:4412677_00508 or tmp:F9Y86_09840
2. Glutathione: 5-HPETE oxidoreductase, EC 1.11.1.9
   5(S)-HPETE + 2 GSH => 5-HETE + H2O + Oxidized glutathione  (cytosol)
   Genes: ctak:4412677_00508 or tmp:F9Y86_09840

Butanoate metabolism
1. RXN-8889, EC 2.8.3.-
   4-Hydroxybutanoate + Acetyl-CoA <=> 4-Hydroxybutyryl-CoA + Acetate  (cytosol)
   Genes: ial:IALB_2182

Phenylpropanoid biosynthesis
1. S-Adenosyl-L-Methionine:Caffeoyl-Coa 3-O-Methyltransferase, EC 2.1.1.104
   5-Hydroxyferuloyl-CoA + S-Adenosyl-L-methionine <=> Sinapoyl-CoA + S-Adenosyl-homocysteine + H+  (cytosol)
   Genes: ctak:4412677_01296 or stre:GZL_06129
2. Beta-D-Glucosyl-2-Coumarinate Glucohydrolase, EC 3.2.1.21
   beta-D-Glucosyl-2-coumarinate + H2O <=> 2-Coumarinate + beta-D-Glucose  (cytosol)
   Genes: chrz:CO230_01280 or ctak:4412677_00771 or pary:A4V02_09075 or lxy:O159_27230 or bis:DXK01_002960

superpathway of seleno-compound metabolism
1. O3-Acetyl-L-serine acetate-lyase (adding hydrogen sulfide), EC 2.5.1.47
   O-Acetyl-L-serine + Selenide <=> Acetate + Selenocysteine  (cytosol)
   Genes: pfla:Pflav_073950 or ctak:4412677_00194

Synthesis and degradation of ketone bodies
1. Hydroxymethylglutaryl Coenzyme A Lyase, EC 4.1.3.4
   HMG-CoA => Acetoacetate + Acetyl-CoA  (cytosol)
   Genes: ctak:4412677_01522
2. Succinyl-Coa:Acetoacetate Coa-Transferase, EC 2.8.3.5
   Acetoacetate + Succinyl-CoA <=> Succinate + Acetoacetyl-CoA  (cytosol)
   Genes: ctak:4412677_00530 or ctak:4412677_00528

nylon-6 oligomer degradation
1. N-(6-Aminohexanoyl)-6-aminohexanoate amidohydrolase, EC 3.5.1.46
   N-(6-Aminohexanoyl)-6-aminohexanoate + H2O <=> 2 Epsilcapramine  (cytosol)
   Genes: arr:ARUE_c40930

Taurine and hypotaurine metabolism
1. Acetate Kinase (Ec:2.7.2.1), EC 2.7.2.15
   ATP + Acetate <=> Acetylphosphate + ADP  (cytosol)
   Genes: achr:C2U31_11105
2. (5-L-Glutamyl)-Peptide:Taurine 5-Glutamyltransferase, EC 2.3.2.2
   Taurine + (5-L-Glutamyl)-peptide <=> 5-Glutamyl-taurine + Peptide  (cytosol)
   Genes: ctak:4412677_00055

Sphingolipid metabolism
1. D-Glucosyl-N-acylsphingosine glucohydrolase, EC 3.2.1.45
   Glucocerebroside + H2O <=> Ceramide + ALPHA-D-GLUCOSE  (cytosol)
   Genes: chz:CHSO_2278
2. Digalactosylceramide galactohydrolase, EC 3.2.1.22
   Digalactosylceramide + H2O <=> beta D-Galactose + Cerebroside  (cytosol)
   Genes: chrz:CO230_01260

Kdo transfer to lipid IVA III (Chlamydia)
1. Cmp-3-Deoxy-D-Manno-Oct-2-Ulosonate:(Kdo)2-Lipid Iva 3-Deoxy-D-Manno-Oct-2-Ulosonate Transferase [(2->8) Glycosidic Bond-Forming], EC 2.4.99.14
   CMP-KDO + kdo2-lipid iva <=> Kdo3-lipid IVA + CMP + H+  (cytosol)
   Genes: ctak:4412677_01294 or hhl:Halha_2401

Ethylbenzene degradation
1. R05506, EC 2.3.1.-, 2.3.1.16
   Benzoyl acetyl-CoA + CoA <=> Benzoyl-CoA + Acetyl-CoA  (cytosol)
   Genes: ctak:4412677_00325 or ctak:4412677_00788

Fluorobenzoate degradation
1. 5-fluoromuconolactone lactonohydrolase, EC 3.1.1.45
   5-Fluoromuconolactone + H2O <=> F- + 2 H+ + Maleylacetate  (cytosol)
   Genes: thc:TCCBUS3UF1_17280
2. 4-fluoromuconolactone lactonohydrolase, EC 3.1.1.45
   4-Fluoromuconolactone + H2O <=> 2 H+ + F- + Maleylacetate  (cytosol)
   Genes: thc:TCCBUS3UF1_17280

Toluene degradation
1. Dienelactone Hydrolase, EC 3.1.1.45
   2-Chloro-5-methyl-cis-dienelactone + H2O <=> 2-Chloro-5-methylmaleylacetate + H+  (cytosol)
   Genes: thc:TCCBUS3UF1_17280
2. Dienelactone Hydrolase, EC 3.1.1.45
   3-Chloro-2-methylmaleylacetate + H+ => 3-Chloro-2-methyldienelactone + H2O  (cytosol)
   Genes: thc:TCCBUS3UF1_17280

C5-Branched dibasic acid metabolism
1. Itaconate--CoA ligase (ADP-forming), EC 6.2.1.5
   Itaconate + ATP + CoA <=> Itaconyl-CoA + ADP + Phosphate  (cytosol)
   Genes: ctak:4412677_02325 or ctak:4412677_01056

D-Arginine and D-ornithine metabolism
1. Ornithine Racemase, EC 5.1.1.10, 5.1.1.12, 5.1.1.9
   Ornithine <=> D-Ornithine  (cytosol)
   Genes: ctak:4412677_02486

Naphthalene degradation
1. Alcohol:Nad+ Oxidoreductase, EC 1.1.1.1
   (2-Naphthyl)methanol + NAD <=> 2-Naphthaldehyde + NADH + H+  (cytosol)
   Genes: brl:BZG35_12830
2. 1-Hydroxymethylnaphthalene:Nad+ Oxidoreductase, EC 1.1.1.1
   1-Naphthalenemethanol + NAD <=> 1-Naphthaldehyde + NADH + H+  (cytosol)
   Genes: brl:BZG35_12830

Retinol metabolism
1. Retinol Dehydrogenase, EC 1.1.1.1, 1.1.1.105
   Retinol + NAD <=> Retinal + NADH + H+  (cytosol)
   Genes: brl:BZG35_12830 or ctak:4412677_00576

fatty acid beta-oxidation II (peroxisome)
1. Acyl-Coa Oxidase, EC 1.3.3.6
   O2 + Hexanoyl-CoA => (2E)-Hexenoyl-CoA + H2O2  (cytosol)
   Genes: eat:EAT1b_0815 or anm:GFC28_2786 or gaa:HX109_08920 or fnu:FN1424

Butirosin and neomycin biosynthesis
1. FMNH2:NAD+ oxidoreductase, EC 1.5.1.-, 1.5.1.29, 1.5.1.39
   FMNH2 + NAD <=> NADH + FMN + H+  (cytosol)
   Genes: lje:BUE77_07800

acetyl-CoA fermentation to butanoate II
1. (S)-3-Hydroxybutanoyl-CoA:NADP+ oxidoreductase, EC 1.1.1.157, 1.1.1.36
   3-Hydroxybutanoyl-CoA + NADP <=> NADPH + H+ + Acetoacetyl-CoA  (cytosol)
   Genes: ctak:4412677_01105 or ctak:4412677_00762

Biosynthesis of unsaturated fatty acids
1. rxn07573, EC 1.1.1.-
   3-Oxostearoyl-CoA + NADPH + H+ <=> 3-Hydroxystearoyl-CoA + NADP  (cytosol)
   Genes: ctak:4412677_01636 or htu:Htur_3779 or rar:RIA_0263 or mvc:MSVAZ_2437

Sulfur metabolism
1. Phosphoadenylyl-Sulfate Reductase (Thioredoxin), EC 1.8.4.8
   3-phosphoadenylylsulfate + trdrd <=> Adenosine 3-5-bisphosphate + H+ + Sulfite + trdox  (cytosol)
   Genes: ctak:4412677_00449
2. 3'-Phospho-5'-Adenylyl Sulfate 3'-Phosphohydrolase, EC 3.1.3.7
   H2O + 3-phosphoadenylylsulfate => Phosphate + APS  (cytosol)
   Genes: ctak:4412677_01304

Biosynthesis of ansamycins
1. 1-deoxy-1-imino-D-erythrose 4-phosphate synthase, EC 2.2.1.1
   Aminofructose 6-phosphate + ribose-5-phosphate <=> Iminoerythrose 4-phosphate + Sedoheptulose7-phosphate  (cytosol)
   Genes: ctak:4412677_02411 or ctak:4412677_02410

molybdenum cofactor biosynthesis
1. Adenylyl-Molybdopterin:Molybdate Molybdate Transferase (Amp-Forming), EC 2.10.1.1
   Molybdate + 5'-O-{[({[(5aR,8R,9aR)-2-amino-4-oxo-6-sulfanyl-7-sulfido-3,5,5a,8,9a,10-hexahydro-4H-pyrano[3,2-g]pteridin-8-yl]methoxy}phosphinato)oxy]phosphinato}adenosine + H+ <=> Mo-molybdopterin + H2O + AMP  (cytosol)
   Genes: iva:Isova_2221 or aai:AARI_04680

cyanate degradation
1. Carbonic acid hydro-lyase, EC 4.2.1.1
   H+ + H2CO3 <=> H2O + CO2  (cytosol)
   Genes: scn:Solca_1877 or ctak:4412677_01805 or mei:Msip34_0490 or ctak:4412677_01808 or azd:CDA09_02260

Lysine degradation
1. glutarate-semialdehyde:NAD+ oxidoreductase, EC 1.2.1.20
   5-Oxopentanoate + H2O + NAD <=> Glutarate + NADH + 2 H+  (cytosol)
   Genes: ctak:4412677_01254
2. Crotonyl-Coa Reductase (Nad+), EC 1.3.1.44, 1.3.8.1
   NAD + Butyryl-CoA <=> NADH + H+ + Crotonyl-CoA  (cytosol)
   Genes: ctak:4412677_01117

Phosphonate and phosphinate metabolism
1. acetyl-CoA:demethylphosphinothricin N-acetyltransferase, EC 2.3.1.-, 2.3.1.183
   Demethylphosphinothricin + Acetyl-CoA <=> N-Adpt + CoA + H+  (cytosol)
   Genes: vcy:IX92_06020
2. Phosphonoacetate phosphonohydrolase, EC 3.11.1.2
   Fosfonet + H2O => Phosphate + Acetate + H+  (cytosol)
   Genes: smaz:LH19_15825

superpathway of (Kdo)2-lipid A biosynthesis
1. D-Arabinose-5-Phosphate Aldose-Ketose-Isomerase, EC 5.3.1.13
   D-Ribulose5-phosphate <=> D-Arabinose5-phosphate  (cytosol)
   Genes: ctak:4412677_00010

Caprolactam degradation
1. epsilon-Caprolactone lactonohydrolase, EC 3.1.1.-, 3.1.1.17
   2-Oxepanone + H2O => 6-Hydroxyhexanoate + H+  (cytosol)
   Genes: psl:Psta_4204

Glycosphingolipid biosynthesis - ganglio series
1. N-Acetyl-D-galactosaminyl-(N-acetylneuraminyl)-D-galactosyl-D- glucosylceramide N-acetylhexosaminohydrolase, EC 3.2.1.52
   GM2 + H2O <=> N-Acetyl-beta-D-galactosamine + GM3  (cytosol)
   Genes: gdj:Gdia_1396

Puromycin biosynthesis
1. R05677
   N-Acetylpuromycin + H2O <=> Puromycin + Acetate  (cytosol)
   Genes: ag:CAA63158

S-methyl-5'-thioadenosine degradation III
1. S-Methyl-5'-Thioadenosine Amidohydrolase, EC 3.5.4.31
   H2O + H+ + 5-Methylthioadenosine <=> 5'-Deoxy-5'-methylthioinosine + NH3  (cytosol)
   Genes: agc:BSY240_3530

pyoverdine I biosynthesis
1. rxn42091_c
   2 N5-formyl-N5-hydroxy-L-ornithine + 11 ATP + L-Glutamate + L-Lysine + L-Arginine + 2 L-Serine + L-Tyrosine + 2 L-Threonine + L-2,4-Diaminobutyrate <=> ferribactin + H2O + 11 PPi + 11 AMP + 22 H+  (cytosol)
2. RXN-11126
   2 N5-formyl-N5-hydroxy-L-ornithine + L-Glutamate + L-Lysine + L-Arginine + 2 L-Serine + L-Tyrosine + 2 L-Threonine + L-2,4-Diaminobutyrate <=> ferribactin + 12 H2O  (cytosol)

L-lysine biosynthesis I
1. L-Aspartate-4-Semialdehyde Hydro-Lyase (Adding Pyruvate And Cyclizing), EC 4.2.1.52
   Pyruvate + L-Aspartate4-semialdehyde => Dihydrodipicolinate + 2 H2O + H+  (cytosol)

superpathway of phospholipid biosynthesis I (bacteria)
1. Rxnqt-4383.M, EC 2.3.1.15
   Glycerol-3-phosphate + strcoa <=> CoA + 1-octadecanoyl-sn-glycerol 3-phosphate  (cytosol)

iron reduction and absorption
1. RXN-9458.ce
   2 Fe2+ [extracellular] <=> 2 Fe2+ [cytosol]

capsaicin biosynthesis
1. RXN-8926
   Isobutyryl-CoA + 3 H2O + H+ + 2 Malonyl-acyl-carrierprotein- <=> (E)-8-methyl-6-nonenoate + 4 O2 + CoA + 2 ACP  (cytosol)
2. rxn41088_c
   9 NADPH + 8 H+ + Isobutyryl-CoA + 2 Malonyl-acyl-carrierprotein- <=> 5 H2O + 9 NADP + CoA + 2 ACP + (E)-8-methyl-6-nonenoate  (cytosol)

L-leucine degradation I
1. 4-Methyl-2-Oxopentanoate:Nad+ Oxidoreductase (Coa-Mehtylpropanoylating), EC 1.2.1.25
   NAD + CoA + 4MOP <=> Isovaleryl-CoA + NADH + CO2  (cytosol)

nitrate reduction II (assimilatory)
1. Ferredoxin-Nitrite Reductase, EC 1.7.7.1
   6 Oxidized-ferredoxins + 2 H2O + NH3 <=> 6 Reduced-ferredoxins + 7 H+ + Nitrite  (cytosol)

archaetidylserine and archaetidylethanolamine biosynthesis
1. rxn46348_c, EC 1.3.1.101
   (2S)-2,3-bis{[(3R,7R,11R)-3,7,11,15-tetramethylhexadecyl]oxy}propyl phosphate + 8 NAD(P)+ <=> 8 H+ + 2,3-Bis-O-(geranylgeranyl)glycerol 1-phosphate + 8 NADH-P-OR-NOP  (cytosol)
2. rxn45744_c
   16 Oxidized-ferredoxins + (2S)-2,3-bis{[(3R,7R,11R)-3,7,11,15-tetramethylhexadecyl]oxy}propyl phosphate <=> 16 H+ + 2,3-Bis-O-(geranylgeranyl)glycerol 1-phosphate + 16 Reduced-ferredoxins  (cytosol)

nitrogen fixation I (ferredoxin)
1. NITROGENASE-RXN, EC 1.18.6.1
   16 H2O + 16 ATP + N2 + 8 Reduced-ferredoxins <=> 16 ADP + 16 Phosphate + 2 NH3 + 6 H+ + H2 + 8 Oxidized-ferredoxins  (cytosol)

nitrite-dependent anaerobic methane oxidation
1. R09996
   2 NO <=> O2 + N2  (cytosol)